One subsystem of Gut microbiome atlas model msp_0317, a genome-scale metabolic model of unclassified Clostridiales 5 (metagenomic species pangenome msp_0317): 12 reactions.
The model file names no subsystems; reactions are grouped by the subsystem or pathway that their identifiers have in BiGG, VMH, KEGG or MetaCyc, so a group may be only a fragment of its pathway.

1. 2,3-Dihydroxy-3-methylbutanoate hydro-lyase, EC 4.2.1.9
   2,3-Dihydroxy-isovalerate → H2O + 3-Methyl-2-oxobutanoate  (cytosol)

2. 5,10-Methylenetetrahydrofolate:3-methyl-2-oxobutanoate, EC 2.1.2.11
   H2O + 3-Methyl-2-oxobutanoate + 5-10-Methylenetetrahydrofolate ⇌ Tetrahydrofolate + 2-Dehydropantoate  (cytosol)

3. (R)-Pantoate:NADP+ 2-oxidoreductase, EC 1.1.1.169
   NADPH + H+ + 2-Dehydropantoate → NADP + Pantoate  (cytosol)

4. ATP:pantothenate 4'-phosphotransferase, EC 2.7.1.33, 2.7.1.34
   ATP + Pantetheine → ADP + Phosphopantetheine  (cytosol)

5. ATP:pantetheine-4'-phosphate adenylyltransferase, EC 2.7.7.3
   ATP + Phosphopantetheine ⇌ PPi + Dephospho-CoA  (cytosol)

6. ATP:dephospho-CoA 3'-phosphotransferase, EC 2.7.1.24
   ATP + Dephospho-CoA → ADP + CoA  (cytosol)

7. Dephospho-CoA nucleotidohydrolase, EC 3.6.1.9
   H2O + Dephospho-CoA → AMP + Phosphopantetheine  (cytosol)

8. ATP:pantothenate 4'-phosphotransferase, EC 2.7.1.33
   ATP + N-Pantothenoylcysteine ⇌ ADP + (R)-4'-Phosphopantothenoyl-L-cysteine  (cytosol)

9. N-[(R)-4'-Phosphopantothenoyl]-L-cysteine carboxy-lyase, EC 4.1.1.36
   H+ + (R)-4'-Phosphopantothenoyl-L-cysteine → CO2 + Phosphopantetheine  (cytosol)

10. CoA:apo-[acyl-carrier-protein] pantetheinephosphotransferase, EC 2.7.8.7
   CoA + apo-ACP → Adenosine 3-5-bisphosphate + ACP  (cytosol)

11. ATP:pantothenate 4'-phosphotransferase, EC 2.7.1.33
   ATP + PAN → ADP + 4-phosphopantothenate  (cytosol)

12. (R)-4'-Phosphopantothenate:L-cysteine ligase, EC 6.3.2.5
   ATP + L-Cysteine + 4-phosphopantothenate → PPi + AMP + (R)-4'-Phosphopantothenoyl-L-cysteine  (cytosol)

Subsystem: Pantothenate and CoA biosynthesis